Organism: Arabidopsis thaliana
Source: MapMan bin assignment (Mercator4 X4, Ensembl Plants 39)

ECA calcium cation-transporting (2):
ECA4, ECA2

ACA calcium cation-transporting (7):
ACA7 AT5G53010 ACA1 ACA8 ACA4 ACA10 ACA11

MapMan bin: Solute transport > primary active transport > P-type ATPase superfamily > P2 family
Identifier: 24.1.2.2
Parent bin: Solute transport > primary active transport > P-type ATPase superfamily
Child terms with annotated genes: Solute transport > primary active transport > P-type ATPase superfamily > P2 family > ECA P2A-type calcium cation-transporting ATPase (2); Solute transport > primary active transport > P-type ATPase superfamily > P2 family > ACA P2B-type calcium cation-transporting ATPase (7)
